One subsystem of EMBL GEMs Vibrio pacinii DSM 19139, a genome-scale metabolic model of Vibrio pacinii DSM 19139: 4 reactions and 4 genes.
The model file names no subsystems; reactions are grouped by the subsystem or pathway that their identifiers have in BiGG, VMH, KEGG or MetaCyc, so a group may be only a fragment of its pathway.

1. L-alanine dehydrogenase, EC 1.4.1.1
   L-Alanine + H2O + NAD+ => H+ + NADH + Ammonium + Pyruvate  (cytosol)
   Genes: WP_038172764.1

2. Carboxyspermidine dehydrogenase, EC 1.5.1.43
   L-Aspartate 4-semialdehyde + H+ + NADPH + Putrescine => H2O + NADP+ + Carboxyspermidine  (cytosol)
   Genes: WP_038174604.1

3. Carboxynorspermidine decarboxylase, EC 4.1.1.96
   H+ + Carboxyspermidine => CO2 + Spermidine  (cytosol)
   Genes: WP_038174607.1

4. Ornithine transacetylase, EC 2.3.1.35
   N2-Acetyl-L-ornithine + L-Glutamate <=> N-Acetyl-L-glutamate + Ornithine  (cytosol)
   Genes: WP_038174845.1

Subsystem: Amino Acid Metabolism